Pathway: Pentose phosphate pathway - Salipaludibacillus sp. LMS25
KEGG pathway slms00030
Organism: Salipaludibacillus sp. LMS25 (Prokaryotes > Bacteria > Bacilli > Salipaludibacillus)
The steps and any description are KEGG's general ones. This genome's genes are matched to them by orthology.
Class: Metabolism > Carbohydrate metabolism

Pentose phosphate pathway, non-oxidative phase, fructose-6P => ribose-5P (module M00007, complete in this genome)
1) D-Fructose 6-phosphate + D-Glyceraldehyde 3-phosphate <=> D-Erythrose 4-phosphate + D-Xylulose 5-phosphate (R01067, EC 2.2.1.1). Catalysed by transketolase: MM221_08215, MM221_08220, tkt (MM221_21060).
2) D-Erythrose 4-phosphate + D-Fructose 6-phosphate <=> Sedoheptulose 7-phosphate + D-Glyceraldehyde 3-phosphate. Sedoheptulose 7-phosphate + D-Glyceraldehyde 3-phosphate <=> D-Erythrose 4-phosphate + D-Fructose 6-phosphate (R08575, EC 2.2.1.2). Catalysed by transaldolase: fsa (MM221_06955).
3) Sedoheptulose 7-phosphate + D-Glyceraldehyde 3-phosphate <=> D-Ribose 5-phosphate + D-Xylulose 5-phosphate (R01641, EC 2.2.1.1). Catalysed by transketolase: MM221_08215, MM221_08220, tkt.
4) D-Xylulose 5-phosphate <=> D-Ribulose 5-phosphate. D-Ribulose 5-phosphate <=> D-Xylulose 5-phosphate (R01529, EC 5.1.3.1). Catalysed by ribulose-phosphate 3-epimerase: rpe (MM221_00665).
5) D-Ribulose 5-phosphate <=> D-Ribose 5-phosphate. D-Ribose 5-phosphate <=> D-Ribulose 5-phosphate (R01056, EC 5.3.1.6). Catalysed by ribose 5-phosphate isomerase B: rpiB (MM221_06880).

Pentose phosphate pathway (Pentose phosphate cycle) (module M00004, partly present)
1) beta-D-Glucose 6-phosphate => D-Glucono-1,5-lactone 6-phosphate. Reaction R02736 or R10907. No gene is listed for this step.
2) D-Glucono-1,5-lactone 6-phosphate => 6-Phospho-D-gluconate. Reaction R02035. No gene is listed for this step.
3) 6-Phospho-D-gluconate => D-Ribulose 5-phosphate. Reaction R01528 or R10221. No gene is listed for this step.
4) D-Ribulose 5-phosphate <=> D-Xylulose 5-phosphate. Reaction R01529 (rpe), as in step 4 of module M00007.
5) From the product of step 3: D-Ribulose 5-phosphate <=> D-Ribose 5-phosphate. Reaction R01056 (rpiB), as in step 5 of module M00007.
6) D-Ribose 5-phosphate + D-Xylulose 5-phosphate <=> Sedoheptulose 7-phosphate + D-Glyceraldehyde 3-phosphate. Reaction R01641 (MM221_08215, MM221_08220, tkt), as in step 3 of module M00007.
7) Sedoheptulose 7-phosphate + D-Glyceraldehyde 3-phosphate <=> D-Erythrose 4-phosphate + D-Fructose 6-phosphate. Reaction R08575 (fsa), as in step 2 of module M00007.
8) D-Erythrose 4-phosphate + D-Xylulose 5-phosphate <=> D-Fructose 6-phosphate + D-Glyceraldehyde 3-phosphate. Reaction R01067 (MM221_08215, MM221_08220, tkt), as in step 1 of module M00007.
9) D-Fructose 6-phosphate <=> alpha-D-Glucose 6-phosphate. alpha-D-Glucose 6-phosphate <=> D-Fructose 6-phosphate (R13199, EC 5.3.1.9). Catalysed by glucose-6-phosphate isomerase: MM221_04210.
10) alpha-D-Glucose 6-phosphate <=> beta-D-Glucose 6-phosphate (R02739, EC 5.3.1.9). Catalysed by glucose-6-phosphate isomerase: MM221_04210.

Formaldehyde assimilation, ribulose monophosphate pathway (module M00345, partly present)
1) D-Ribulose 5-phosphate + Formaldehyde <=> D-arabino-Hex-3-ulose 6-phosphate. Reaction R05338. No gene is listed for this step.
2) D-arabino-Hex-3-ulose 6-phosphate <=> D-Fructose 6-phosphate. Reaction R05339. No gene is listed for this step.
3) D-Fructose 6-phosphate => D-Fructose 1,6-bisphosphate. ATP + D-Fructose 6-phosphate <=> ADP + D-Fructose 1,6-bisphosphate (R00756, EC 2.7.1.11). Catalysed by 6-phosphofructokinase 1: pfkA (MM221_03065), pfkA (MM221_20535).
4) D-Fructose 1,6-bisphosphate <=> D-Glyceraldehyde 3-phosphate. D-Fructose 1,6-bisphosphate <=> Glycerone phosphate + D-Glyceraldehyde 3-phosphate (R01068, EC 4.1.2.13). Catalysed by fructose-bisphosphate aldolase, class II: fba (MM221_06960).

Further reactions
- D-Ribose 5-phosphate <=> 5-Phospho-alpha-D-ribose 1-diphosphate. ATP + D-Ribose 5-phosphate <=> AMP + 5-Phospho-alpha-D-ribose 1-diphosphate (R01049, EC 2.7.6.1). Catalysed by ribose-phosphate pyrophosphokinase: MM221_09065, MM221_20495.
- D-Glyceraldehyde 3-phosphate => 3-Phospho-D-glycerate. D-Glyceraldehyde 3-phosphate + NADP+ + H2O <=> 3-Phospho-D-glycerate + NADPH + H+ (R01058, EC 1.2.1.9). Catalysed by glyceraldehyde-3-phosphate dehydrogenase (NADP+): MM221_04340.
- D-Fructose 1,6-bisphosphate => D-Fructose 6-phosphate. D-Fructose 1,6-bisphosphate + H2O <=> D-Fructose 6-phosphate + Orthophosphate (R00762, EC 3.1.3.11). Catalysed by fructose-1,6-bisphosphatase II: glpX (MM221_04600), glpX (MM221_06945).
- alpha-D-Glucose 6-phosphate <=> beta-D-Fructose 6-phosphate (R02740, EC 5.3.1.9). Catalysed by glucose-6-phosphate isomerase: MM221_04210.
- D-Ribose <=> D-Ribose 5-phosphate. ATP + D-Ribose <=> ADP + D-Ribose 5-phosphate (R01051, EC 2.7.1.15). Catalysed by ribokinase: rbsK (MM221_03590).
- alpha-D-Ribose 1-phosphate <=> D-Ribose 5-phosphate (R01057, EC 5.4.2.2, 5.4.2.7). Catalysed by phosphoglucomutase: MM221_16485; phosphopentomutase: deoB (MM221_18705).
- 2-Deoxy-D-ribose 1-phosphate <=> 2-Deoxy-D-ribose 5-phosphate (R02749, EC 5.4.2.7). Catalysed by phosphopentomutase: deoB.
- 2-Deoxy-D-ribose 5-phosphate <=> D-Glyceraldehyde 3-phosphate. 2-Deoxy-D-ribose 5-phosphate <=> D-Glyceraldehyde 3-phosphate + Acetaldehyde (R01066, EC 4.1.2.4). Catalysed by deoxyribose-phosphate aldolase: deoC (MM221_14245).
- Deoxyribose <=> 2-Deoxy-D-ribose 5-phosphate. 2-Deoxy-D-ribose 5-phosphate + ADP <=> Deoxyribose + ATP (R02750, EC 2.7.1.15). Catalysed by ribokinase: rbsK.

Modules complete in this genome
- PRPP biosynthesis, ribose-5P => PRPP (M00005)
- Pentose phosphate pathway, non-oxidative phase, fructose-6P => ribose-5P (M00007)
